Organism: Rarobacter faecitabidus. Proteins placed by automatic annotation (unreviewed entries).

Sub-pathway: L-threonine from L-aspartate
Step 1 of 5: aspartate kinase (EC 2.7.2.4). Genes: FB461_0037 (A0A542ZT95)
  L-aspartate + ATP = 4-phospho-L-aspartate + ADP [RHEA:23776]
Step 2 of 5: aspartate-semialdehyde dehydrogenase (EC 1.2.1.11). Genes: asd (FB461_0038, A0A542ZTI4)
  L-aspartate 4-semialdehyde + phosphate + NADP(+) = 4-phospho-L-aspartate + NADPH + H(+) [RHEA:24284]
Step 3 of 5: homoserine dehydrogenase (EC 1.1.1.3). Genes: FB461_1481 (A0A542ZXC1)
  L-homoserine + NAD(+) = L-aspartate 4-semialdehyde + NADH + H(+) [RHEA:15757]
  L-homoserine + NADP(+) = L-aspartate 4-semialdehyde + NADPH + H(+) [RHEA:15761]
Step 4 of 5: homoserine kinase (EC 2.7.1.39). Genes: thrB (FB461_1479, A0A542ZX69)
  L-homoserine + ATP = O-phospho-L-homoserine + ADP + H(+) [RHEA:13985]
Step 5 of 5: threonine synthase (EC 4.2.3.1). Genes: FB461_1480 (A0A542ZX72)
  O-phospho-L-homoserine + H2O = L-threonine + phosphate [RHEA:10840]

Pathway: L-threonine biosynthesis (amino-acid biosynthesis) in Rarobacter faecitabidus.
